Pathway: Carbon fixation in photosynthetic organisms - Vigna unguiculata (cowpea)
KEGG pathway vun00710
Organism: Vigna unguiculata (cowpea) (Eukaryotes > Plants > Eudicots > Pea family)
The steps and any description are KEGG's general ones. This genome's genes are matched to them by orthology.
Class: Metabolism > Energy metabolism

Reductive pentose phosphate cycle (Calvin cycle) (module M00165, complete in this genome):
(1) CO2 + D-Ribulose 1,5-bisphosphate => 3-Phospho-D-glycerate. D-Ribulose 1,5-bisphosphate + CO2 + H2O <=> 2 3-Phospho-D-glycerate (R00024, EC 4.1.1.39). Catalysed by ribulose-bisphosphate carboxylase large chain: 114188473, rbcL (13080514); ribulose-bisphosphate carboxylase small chain: 114176527, 114180221, 114181279, 114181705.
(2) 3-Phospho-D-glycerate => 3-Phospho-D-glyceroyl phosphate. ATP + 3-Phospho-D-glycerate <=> ADP + 3-Phospho-D-glyceroyl phosphate (R01512, EC 2.7.2.3). Catalysed by phosphoglycerate kinase: 114180550, 114180551, 114184634, 114185042.
(3) 3-Phospho-D-glyceroyl phosphate => D-Glyceraldehyde 3-phosphate. D-Glyceraldehyde 3-phosphate + Orthophosphate + NAD+ <=> 3-Phospho-D-glyceroyl phosphate + NADH + H+ (R01061, EC 1.2.1.12). Catalysed by glyceraldehyde 3-phosphate dehydrogenase (phosphorylating): 114162103, 114162978, 114180992, 114181931, 114181932, 114192314, 114195781. Alternatively: D-Glyceraldehyde 3-phosphate + Orthophosphate + NADP+ <=> 3-Phospho-D-glyceroyl phosphate + NADPH + H+ (R01063, EC 1.2.1.13). Catalysed by glyceraldehyde-3-phosphate dehydrogenase (NADP+) (phosphorylating): 114162988, GAPB (114163307).
(4) D-Glyceraldehyde 3-phosphate <=> Glycerone phosphate (R01015, EC 5.3.1.1). Catalysed by triosephosphate isomerase (TIM): TIM (114176414), TPI (114184200).
(5) D-Glyceraldehyde 3-phosphate + Glycerone phosphate => D-Fructose 1,6-bisphosphate. D-Fructose 1,6-bisphosphate <=> Glycerone phosphate + D-Glyceraldehyde 3-phosphate (R01068, EC 4.1.2.13). Catalysed by fructose-bisphosphate aldolase, class I: 114162136, 114169948, 114190391, 114192045, PDE345 (114192080), 114193013, 114193306, 114195199.
(6) D-Fructose 1,6-bisphosphate => D-Fructose 6-phosphate. D-Fructose 1,6-bisphosphate + H2O <=> D-Fructose 6-phosphate + Orthophosphate (R00762, EC 3.1.3.11). Catalysed by fructose-1,6-bisphosphatase I: 114175807, 114181804, HCEF1 (114183425), 114190652.
(7) D-Fructose 6-phosphate + D-Glyceraldehyde 3-phosphate <=> D-Erythrose 4-phosphate + D-Xylulose 5-phosphate (R01067, EC 2.2.1.1). Catalysed by transketolase: 114173444, 114190750.
(8) D-Erythrose 4-phosphate + Glycerone phosphate => Sedoheptulose 1,7-bisphosphate. Sedoheptulose 1,7-bisphosphate <=> Glycerone phosphate + D-Erythrose 4-phosphate (R01829, EC 4.1.2.13). Catalysed by fructose-bisphosphate aldolase, class I: 114162136, 114169948, 114190391, 114192045, PDE345, 114193013, 114193306, 114195199.
(9) From the product of step 7: D-Erythrose 4-phosphate + D-Fructose 6-phosphate => Sedoheptulose 7-phosphate + D-Glyceraldehyde 3-phosphate. Sedoheptulose 7-phosphate + D-Glyceraldehyde 3-phosphate <=> D-Erythrose 4-phosphate + D-Fructose 6-phosphate (R08575, EC 2.2.1.2). Catalysed by transaldolase: 114175820, 114178980, TRA2 (114185084).
(10) From the product of step 8: Sedoheptulose 1,7-bisphosphate => Sedoheptulose 7-phosphate. Sedoheptulose 1,7-bisphosphate + H2O <=> Sedoheptulose 7-phosphate + Orthophosphate (R01845, EC 3.1.3.37). Catalysed by sedoheptulose-bisphosphatase: SBPASE (114175563).
(11) Sedoheptulose 7-phosphate + D-Glyceraldehyde 3-phosphate <=> D-Ribose 5-phosphate + D-Xylulose 5-phosphate (R01641, EC 2.2.1.1). Catalysed by transketolase: 114173444, 114190750.
(12) D-Ribose 5-phosphate <=> D-Ribulose 5-phosphate (R01056, EC 5.3.1.6). Catalysed by ribose 5-phosphate isomerase A: 114178275, 114187093, EMB3119 (114188117), 114191472.
(13) From the product of step 11: D-Xylulose 5-phosphate => D-Ribulose 5-phosphate. D-Ribulose 5-phosphate <=> D-Xylulose 5-phosphate (R01529, EC 5.1.3.1). Catalysed by ribulose-phosphate 3-epimerase: 114164319, RPE (114177136).
(14) D-Ribulose 5-phosphate => D-Ribulose 1,5-bisphosphate. ATP + D-Ribulose 5-phosphate <=> ADP + D-Ribulose 1,5-bisphosphate (R01523, EC 2.7.1.19). Catalysed by phosphoribulokinase: PRK (114167159).

C4-dicarboxylic acid cycle, NAD - malic enzyme type (module M00171, complete in this genome):
(1) Phosphoenolpyruvate => Oxaloacetate. Orthophosphate + Oxaloacetate <=> H2O + Phosphoenolpyruvate + CO2 (R00345, EC 4.1.1.31). Catalysed by phosphoenolpyruvate carboxylase: 114169289, 114169911, 114173162, 114185191, 114186204, 114191463.
(2) Oxaloacetate <=> L-Aspartate. L-Aspartate + 2-Oxoglutarate <=> Oxaloacetate + L-Glutamate (R00355, EC 2.6.1.1). Catalysed by aspartate aminotransferase, cytoplasmic: ASP3 (114164074); aspartate aminotransferase, mitochondrial: 114166511, ASP1 (114168543).
(3) L-Aspartate <=> Oxaloacetate. Reaction R00355 (ASP3, 114166511, ASP1), as in step 2 of module M00171.
(4) Oxaloacetate => (S)-Malate. (S)-Malate + NAD+ <=> Oxaloacetate + NADH + H+ (R00342, EC 1.1.1.37). Catalysed by malate dehydrogenase: 114166484, 114189998; malate dehydrogenase: 114169610, MDH (114175986), 114178814.
(5) (S)-Malate => Pyruvate. (S)-Malate + NAD+ <=> Pyruvate + CO2 + NADH + H+ (R00214, EC 1.1.1.39). Catalysed by malate dehydrogenase (decarboxylating): NAD-ME1 (114166768), 114167293, 114183224.
(6) Pyruvate <=> L-Alanine. L-Alanine + 2-Oxoglutarate <=> Pyruvate + L-Glutamate (R00258, EC 2.6.1.2). Catalysed by alanine transaminase: 114167113; glutamate--glyoxylate aminotransferase: AOAT2 (114173720).
(7) L-Alanine <=> Pyruvate. Reaction R00258 (114167113, AOAT2), as in step 6 of module M00171.
(8) Pyruvate => Phosphoenolpyruvate. ATP + Pyruvate + Orthophosphate <=> AMP + Phosphoenolpyruvate + Diphosphate (R00206, EC 2.7.9.1). Catalysed by pyruvate, orthophosphate dikinase: 114175936, 114175937.

C4-dicarboxylic acid cycle, NADP - malic enzyme type (module M00172, complete in this genome):
(1) Phosphoenolpyruvate => Oxaloacetate. Reaction R00345 (114169289, 114169911, 114173162, 114185191, 114186204, 114191463), as in step 1 of module M00171.
(2) Oxaloacetate => (S)-Malate. (S)-Malate + NADP+ <=> Oxaloacetate + NADPH + H+ (R00343, EC 1.1.1.82). Catalysed by malate dehydrogenase (NADP+): 114192784.
(3) (S)-Malate <=> Pyruvate + CO2. (S)-Malate + NADP+ <=> Pyruvate + CO2 + NADPH + H+ (R00216, EC 1.1.1.40). Catalysed by malate dehydrogenase (oxaloacetate-decarboxylating)(NADP+): 114162179, 114166152, 114175075, 114182184, 114185352.
(4) Pyruvate => Phosphoenolpyruvate. Reaction R00206 (114175936, 114175937), as in step 8 of module M00171.

Further reactions:
* Oxaloacetate => Phosphoenolpyruvate. ATP + Oxaloacetate <=> ADP + Phosphoenolpyruvate + CO2 (R00341, EC 4.1.1.49). Catalysed by phosphoenolpyruvate carboxykinase (ATP): 114174245, 114177011.

Modules complete in this genome:
* C4-dicarboxylic acid cycle, phosphoenolpyruvate carboxykinase type (M00170)
* C4-dicarboxylic acid cycle, NAD - malic enzyme type (M00171)
* C4-dicarboxylic acid cycle, NADP - malic enzyme type (M00172)
* CAM (Crassulacean acid metabolism), dark (M00168)
* Reductive pentose phosphate cycle (Calvin cycle) (M00165)
* CAM (Crassulacean acid metabolism), light (M00169)
